Organism: Amycolatopsis balhimycina DSM 5908. Proteins placed by automatic annotation (unreviewed entries).

Sub-pathway: CO(2) and formate from oxalate
Step 1 of 2: formyl-CoA transferase (EC 2.8.3.16). Genes: frc (DMA12_16220, A0A428WMX3)
  formyl-CoA + oxalate = oxalyl-CoA + formate [RHEA:16545]

Pathway: oxalate degradation (metabolic intermediate degradation) in Amycolatopsis balhimycina DSM 5908.
